Disease: endocardial fibroelastosis
Species: Mus musculus
Database: Rat Genome Database disease ontology annotations
Description: An endocardium disease that is characterized by a thickening of the inmost lining of the heart chambers due to an increase in the amount of supporting connective tissue and elastic fibers.
Identifier: DOID:12929
Synonyms: elastomyofibrosis; endocardial fibroelastoses; endomyocardial fibroelastosis
Parent terms: is a cardiomyopathy; is a endocardium disease
Child terms with annotated genes: Isolated Noncompaction of the Ventricular Myocardium (48)
Evidence codes: ISO sequence orthology

Genes annotated directly (1):
- Tafazzin (tafazzin, phospholipid-lysophospholipid transacylase): ISO from ClinVar PMID:25741868

Further genes annotated to more specific terms (47):
- Dsc2 (desmocollin 2)
- Ctnna3 (catenin alpha 3)
- Mib1 (MIB E3 ubiquitin protein ligase 1)
- Tpm1 (tropomyosin 1, alpha)
- Eya4 (EYA transcriptional coactivator and phosphatase 4)
- Mipep (mitochondrial intermediate peptidase)
- Lama4 (laminin, alpha 4)
- Ankrd1 (ankyrin repeat domain 1)
- Dmd (dystrophin, muscular dystrophy)
- Jph2 (junctophilin 2)
- Tmem43 (transmembrane protein 43)
- Lmna (lamin A)
- Hcn4 (hyperpolarization-activated, cyclic nucleotide-gated K+ 4)
- Tnnc1 (troponin C, cardiac/slow skeletal)
- Nr2c2 (nuclear receptor subfamily 2, group C, member 2)
- Ywhae (tyrosine 3-monooxygenase/tryptophan 5-monooxygenase activation protein, epsilon polypeptide)
- Nexn (nexilin)
- Jup (junction plakoglobin)
- Rbm20 (RNA binding motif protein 20)
- Slc39a8 (solute carrier family 39 (metal ion transporter), member 8)
- Prdm16 (PR domain containing 16)
- Myh7b (myosin, heavy chain 7B, cardiac muscle, beta)
- Des (desmin)
- Cbl (Cbl proto-oncogene)
- Ldb3 (LIM domain binding 3)
- Mylk2 (myosin, light polypeptide kinase 2, skeletal muscle)
- Myh7 (myosin, heavy polypeptide 7, cardiac muscle, beta)
- Pkp2 (plakophilin 2)
- Ryr2 (ryanodine receptor 2, cardiac)
- Pdgfrb (platelet derived growth factor receptor, beta polypeptide)
- Afg2a (AFG2 AAA ATPase homolog A)
- Dsp (desmoplakin)
- Actn2 (actinin alpha 2)
- Tbx19 (T-box 19)
- Tab2 (TGF-beta activated kinase 1/MAP3K7 binding protein 2)
- Alpk3 (alpha-kinase 3)
- Scn5a (sodium channel, voltage-gated, type V, alpha)
- Chd4 (chromodomain helicase DNA binding protein 4)
- Mybpc3 (myosin binding protein C, cardiac)
- Ttn (titin)
- Tbx20 (T-box 20)
- Vcl (vinculin)
- Dsg2 (desmoglein 2)
- Lamp2 (lysosomal-associated membrane protein 2)
- Myh6 (myosin, heavy polypeptide 6, cardiac muscle, alpha)
- Tnnt2 (troponin T2, cardiac)
- Raf1 (Raf1 proto-oncogene, serine/threonine kinase)
